S-adenosyl-L-methionine biosynthesis in Bifidobacterium xylocopae

Class: Amino-acid biosynthesis. Proteins placed by automatic annotation (unreviewed entries).

Sub-pathway: S-adenosyl-L-methionine from L-methionine
Step 1 of 1: methionine adenosyltransferase (EC 2.5.1.6). Genes: metK (CRD59_00180, A0A366KFE8)
  L-methionine + ATP + H2O = S-adenosyl-L-methionine + phosphate + diphosphate [RHEA:21080]
